# Protein modification > lipidation

Organism: Magnolia biondii
Source: MapMan bin assignment (PLAZA 5.0)

Protein modification > lipidation > N-terminal myristoylation (3):
MBI04_g12195_MAGBIO, MBI04_g35657_MAGBIO, MBI03_g29284_MAGBIO

Protein modification > lipidation > Cys-linked prenylation (4):
MBI05_g22898_MAGBIO, MBI05_g44084_MAGBIO, MBI06_g35210_MAGBIO, MBI16_g40725_MAGBIO

Protein modification > lipidation > Cys-linked S-acylation (4):
- MBI19_g10185_MAGBIO
- MBI14_g24980_MAGBIO
- MBI16_g35804_MAGBIO
- MBI15_g22778_MAGBIO

Protein modification > lipidation > glycophosphatidylinositol (GPI) anchor addition (13):
MBI13_g29631_MAGBIO, MBI01_g34901_MAGBIO, MBI02_g28332_MAGBIO, MBI16_g31718_MAGBIO, MBI19_g12142_MAGBIO, MBI08_g32523_MAGBIO, MBI14_g02685_MAGBIO, MBI02_g31690_MAGBIO, MBI06_g04543_MAGBIO, MBI05_g35190_MAGBIO, MBI19_g29897_MAGBIO, MBI02_g02973_MAGBIO, MBI16_g31793_MAGBIO

Identifier: 18.3
Parent bin: Protein modification
Child terms with annotated genes: Protein modification > lipidation > N-terminal myristoylation (3); Protein modification > lipidation > Cys-linked prenylation (4); Protein modification > lipidation > Cys-linked S-acylation (4); Protein modification > lipidation > glycophosphatidylinositol (GPI) anchor addition (13)
